Ergosterol biosynthesis in Rhizopus stolonifer

Class: Steroid metabolism. Proteins placed by automatic annotation (unreviewed entries).

Other members. Genes: ERG2 (CU098_008615, A0A367KVI0)
